Organism: Triticum turgidum
Source: MapMan bin assignment (PLAZA 5.0)

Type-I (28):
TRITD1Av1G008690, TRITD1Av1G184160, TRITD1Av1G203910, TRITD1Bv1G011860, TRITD1Bv1G172310, TRITD1Bv1G198550, TRITD3Av1G036440, TRITD3Av1G163260, TRITD3Av1G208610, TRITD3Bv1G045420, TRITD3Bv1G045950, TRITD3Bv1G144120, TRITD3Bv1G188760, TRITD4Av1G009620, TRITD4Av1G029880, TRITD4Av1G156050, TRITD4Av1G201460, TRITD4Bv1G004600, TRITD4Bv1G056220, TRITD4Bv1G139740, TRITD4Bv1G164850, TRITD5Av1G217100, TRITD5Bv1G122760, TRITD5Bv1G214080, TRITD6Av1G187320,
TRITD6Bv1G176170, TRITD7Av1G058650, TRITD7Bv1G035750

Type-II (6):
TRITD5Bv1G155520, TRITD4Av1G035980, TRITD7Av1G099310, TRITD4Bv1G134390, TRITD7Bv1G072670, TRITD5Av1G164650

Type-IV (2):
TRITD4Bv1G023760, TRITD4Av1G181520

MapMan bin: Multi-process regulation > phosphatidylinositol and inositol phosphate system > degradation > 5-phosphatase activities
Identifier: 27.5.2.4
Parent bin: Multi-process regulation > phosphatidylinositol and inositol phosphate system > degradation
Child terms with annotated genes: Multi-process regulation > phosphatidylinositol and inositol phosphate system > degradation > 5-phosphatase activities > type-I inositol-polyphosphate 5-phosphatase (28); Multi-process regulation > phosphatidylinositol and inositol phosphate system > degradation > 5-phosphatase activities > type-II inositol-polyphosphate 5-phosphatase (6); Multi-process regulation > phosphatidylinositol and inositol phosphate system > degradation > 5-phosphatase activities > type-IV inositol-polyphosphate 5-phosphatase (2)
